Pyruvate metabolism in Ruminococcus torques L2 14
Subsystem of AGORA2 Ruminococcus torques L2 14, a genome-scale metabolic model of Ruminococcus torques L2 14, version 2.01. It holds 15 reactions and 22 genes.

reaction | equation | compartment | EC | gene rule | PMID
ACALD: acetaldehyde dehydrogenase (acetylating) | Acetaldehyde + CoA + NAD+ ⇌ Acetyl-CoA + H+ + NADH | cytosol | 1.2.1.10 | 657313.3.peg.2075 or 657313.3.peg.630 | -
ACCOACL: Acetyl-CoA:carbon-dioxide ligase (ADP-forming) | Acetyl-CoA + Carboxybiotin-carboxyl-carrier protein → Holocarboxylase (biotin covalent bound to Lys residue of apoC) + Malonyl-CoA | cytosol | 6.4.1.2 | 657313.3.peg.1838 or (657313.3.peg.1838 and 657313.3.peg.701) | -
POR4: Pyruvate-flavodoxin oxidoreductase (EC 1.2.7.-) | Acetyl-CoA + CO2 + Reduced ferredoxin ⇌ CoA + Oxidized ferredoxin + H+ + Pyruvate | cytosol | 1.2.7.1 | 657313.3.peg.726 | -
LDH_D: D-Lactate Dehydrogenase | D-lactate + NAD+ ⇌ H+ + NADH + Pyruvate | cytosol | 1.1.1.28 | - | -
PFL: pyruvate formate lyase | CoA + Pyruvate → Acetyl-CoA + Formate | cytosol | 2.3.1.54 | (657313.3.peg.1340 and 657313.3.peg.1342) or (657313.3.peg.584 and 657313.3.peg.585) | -
PTAr: phosphotransacetylase | Acetyl-CoA + phosphate ⇌ Acetyl phosphate + CoA | cytosol | 2.3.1.8 | 657313.3.peg.1595 | -
ACKr: acetate kinase | Acetate + ATP ⇌ Acetyl phosphate + ADP | cytosol | 2.7.2.1 | 657313.3.peg.1596 | -
ALCD19: alcohol dehydrogenase (glycerol) | D-Glyceraldehyde + H+ + NADH ⇌ Glycerol + NAD+ | cytosol | 1.1.1.1 | 657313.3.peg.1213 or 657313.3.peg.2075 or 657313.3.peg.2843 or 657313.3.peg.409 or 657313.3.peg.570 or 657313.3.peg.630 | -
ALCD4: alcohol dehydrogenase (butanol) | butanol + NAD+ ⇌ Butanal + H+ + NADH | cytosol | 1.1.1.- | 657313.3.peg.2226 or 657313.3.peg.2967 | -
L_LACD: L-Lactate dehydrogenase, irreversible | 2 Ferricytochrome c + L-lactate → 2 Ferrocytochrome C + 2 H+ + Pyruvate | cytosol | - | 657313.3.peg.2722 | -
L_LACD2: L-Lactate dehydrogenase (ubiquinone) | L-lactate + Ubiquinone-8 → Pyruvate + Ubiquinol-8 | cytosol | 1.1.2.3 | 657313.3.peg.2722 | -
L_LACD3: L-Lactate dehydrogenase (menaquinone) | L-lactate + Menaquinone 8 → Menaquinol 8 + Pyruvate | cytosol | 1.1.2.3 | 657313.3.peg.2722 | -
MGSA: Methylglyoxal Synthase | Dihydroxyacetone phosphate → methylglyoxal + phosphate | cytosol | 4.2.3.3 | 657313.3.peg.2037 or 657313.3.peg.2580 | -
LGTHL: Lactoylglutathione Lyase | Reduced glutathione + methylglyoxal → (R)-S-lactoylglutathionate(1-) | cytosol | 4.4.1.5 | 657313.3.peg.1394 | -
GLYOX: Hydroxyacylglutathione Hydrolase | H2O + (R)-S-lactoylglutathionate(1-) → Reduced glutathione + H+ + D-lactate | cytosol | 3.1.2.6 | 657313.3.peg.420 | -

Genes: 657313.3.peg.2075, 657313.3.peg.630, 657313.3.peg.1838, 657313.3.peg.701, 657313.3.peg.1596, 657313.3.peg.1213, 657313.3.peg.2843, 657313.3.peg.409, 657313.3.peg.570, 657313.3.peg.2226, 657313.3.peg.2967, 657313.3.peg.420, 657313.3.peg.1394, 657313.3.peg.2722, 657313.3.peg.2037, 657313.3.peg.2580, 657313.3.peg.1340, 657313.3.peg.1342, 657313.3.peg.584, 657313.3.peg.585, 657313.3.peg.726, 657313.3.peg.1595